Selenocysteinyl-tRNA(Sec) biosynthesis in Lentibacillus cibarius

Class: Aminoacyl-tRNA biosynthesis. Proteins placed by automatic annotation (unreviewed entries).

Sub-pathway: L-seryl-tRNA(Sec) from L-serine and tRNA(Sec)
Step 1 of 1: serine--tRNA ligase (EC 6.1.1.11). Genes: serS (FH966_04650, A0A549YGQ8)
  tRNA(Ser) + L-serine + ATP = L-seryl-tRNA(Ser) + AMP + diphosphate + H(+) [RHEA:12292]
  tRNA(Sec) + L-serine + ATP = L-seryl-tRNA(Sec) + AMP + diphosphate + H(+) [RHEA:42580]

Sub-pathway: selenocysteinyl-tRNA(Sec) from L-seryl-tRNA(Sec) (bacterial route)
Step 1 of 1: L-seryl-tRNA(Sec) selenium transferase (EC 2.9.1.1). Genes: selA (FH966_09930, A0A549YJC3)
  L-seryl-tRNA(Sec) + selenophosphate + H(+) = L-selenocysteinyl-tRNA(Sec) + phosphate [RHEA:22728]
